# Glutathione metabolism - Encephalitozoon romaleae
KEGG pathway ero00480
Organism: Encephalitozoon romaleae (Eukaryotes > Fungi > Fungi incertae sedis > Microsporidia)
Projected from a reference pathway through KEGG orthologs, so not all of it need apply to this organism.
Class: Metabolism > Metabolism of other amino acids

Reactions
Glutathione => Cys-Gly + L-Glutamate. Glutathione + H2O <=> Cys-Gly + L-Glutamate (R00494, EC 3.4.19.13). Catalysed by gamma-glutamyltranspeptidase / glutathione hydrolase / leukotriene-C4 hydrolase: EROM_051290.
Cys-Gly => Glycine + L-Cysteine. Cys-Gly + H2O <=> L-Cysteine + Glycine (R00899, EC 3.4.11.1). Catalysed by cytosol aminopeptidase: EROM_101670.
Glutathione + L-Amino acid => (5-L-Glutamyl)-L-amino acid + Cys-Gly. Glutathione + L-Amino acid <=> Cys-Gly + (5-L-Glutamyl)-L-amino acid (R01262, EC 2.3.2.2). Catalysed by gamma-glutamyltranspeptidase / glutathione hydrolase / leukotriene-C4 hydrolase: EROM_051290.
R-S-Glutathione => R-S-Cysteinylglycine + L-Glutamate. R-S-Glutathione + H2O <=> R-S-Cysteinylglycine + L-Glutamate (R03916, EC 2.3.2.2). Catalysed by gamma-glutamyltranspeptidase / glutathione hydrolase / leukotriene-C4 hydrolase: EROM_051290.
R-S-Cysteinylglycine => S-Substituted L-cysteine + Glycine. R-S-Cysteinylglycine + H2O <=> S-Substituted L-cysteine + Glycine (R04951, EC 3.4.11.1). Catalysed by cytosol aminopeptidase: EROM_101670.
Tryparedoxin => Tryparedoxin disulfide. 2'-Deoxyribonucleoside diphosphate + Tryparedoxin disulfide + H2O <=> Ribonucleoside diphosphate + Tryparedoxin (R08363, EC 1.17.4.1). Catalysed by ribonucleoside-diphosphate reductase subunit M1: EROM_100800; ribonucleoside-diphosphate reductase subunit M2: EROM_060660.
Trypanothione => Trypanothione disulfide. 2'-Deoxyribonucleoside diphosphate + Trypanothione disulfide + H2O <=> Ribonucleoside diphosphate + Trypanothione (R08364, EC 1.17.4.1). Catalysed by ribonucleoside-diphosphate reductase subunit M1: EROM_100800; ribonucleoside-diphosphate reductase subunit M2: EROM_060660.
NADP+ => NADPH. 6-Phospho-D-gluconate + NADP+ <=> D-Ribulose 5-phosphate + CO2 + NADPH + H+ (R01528, EC 1.1.1.44). Catalysed by 6-phosphogluconate dehydrogenase: EROM_050870.
NADP+ => NADPH. beta-D-Glucose 6-phosphate + NADP+ <=> D-Glucono-1,5-lactone 6-phosphate + NADPH + H+ (R02736, EC 1.1.1.363, 1.1.1.49). Catalysed by glucose-6-phosphate 1-dehydrogenase: EROM_081820.
